Organism: Alkalispirochaeta alkalica. Proteins placed by automatic annotation (unreviewed entries).

Sub-pathway: UDP from UMP (UMPK route)
Step 1 of 1: UMP kinase (EC 2.7.4.22). Genes: AU468_10660 (A0A2S4JHU3)
  UMP + ATP = UDP + ADP [RHEA:24400]

Sub-pathway: CTP from UDP
Step 2 of 2: CTP synthase (glutamine hydrolyzing) (EC 6.3.4.2). Genes: pyrG (AU468_06690, A0A2S4JS02)
  UTP + L-glutamine + ATP + H2O = CTP + L-glutamate + ADP + phosphate + 2 H(+) [RHEA:26426]
  UTP + NH4(+) + ATP = CTP + ADP + phosphate + 2 H(+) [RHEA:16597]
  L-glutamine + H2O = L-glutamate + NH4(+) [RHEA:15889]

Pathway: CTP biosynthesis via de novo pathway (pyrimidine metabolism) in Alkalispirochaeta alkalica.
